MapMan bin: Cell cycle organisation > mitosis and meiosis > sister chromatid separation > spindle assembly checkpoint machinery > checkpoint protein (MAD3/BUBR1)
Species: Setaria viridis
Database: MapMan bin assignment (PLAZA 5.0)
Identifier: 13.3.4.5.5
Parent bin: Cell cycle organisation > mitosis and meiosis > sister chromatid separation > spindle assembly checkpoint machinery

Genes assigned to this bin (4):
- LOC117863789 (uncharacterized LOC117863789)
- LOC117859668 (mitotic spindle checkpoint protein BUBR1)
- LOC117833068 (uncharacterized LOC117833068)
- LOC117845959 (mitotic spindle checkpoint protein BUBR1)
